MapMan bin: Amino acid metabolism > biosynthesis > aspartate family > asparagine > L-asparaginase
Species: Cenchrus purpureus
Database: MapMan bin assignment (PLAZA 5.0)
Identifier: 4.1.2.1.2
Parent bin: Amino acid metabolism > biosynthesis > aspartate family > asparagine

Genes assigned to this bin (7):
- GWHGAORA013977
- GWHGAORA063391
- GWHGAORA018787
- GWHGAORA051830
- GWHGAORA021022
- GWHGAORA013904
- GWHGAORA035450
